Tyrosine metabolism - Cyphomyrmex costatus
KEGG pathway ccoa00350
Organism: Cyphomyrmex costatus (Eukaryotes > Animals > Insects > Hymenoptera)
Projected from a reference pathway through KEGG orthologs, so not all of it need apply to this organism.
Only part of this genome's gene assignments is listed here.
Class: Metabolism > Amino acid metabolism

Tyrosine degradation, tyrosine => homogentisate (module M00044, partly present)
1. L-Tyrosine <=> 3-(4-Hydroxyphenyl)pyruvate. L-Tyrosine + 2-Oxoglutarate <=> 3-(4-Hydroxyphenyl)pyruvate + L-Glutamate (R00734, EC 2.6.1.1, 2.6.1.5). Catalysed by tyrosine aminotransferase: Tat (108775641); aspartate aminotransferase, mitochondrial: Got2 (108777883).
2. 3-(4-Hydroxyphenyl)pyruvate => Homogentisate. Reaction R02521.
3. Homogentisate => 4-Maleylacetoacetate. Homogentisate + Oxygen <=> 4-Maleylacetoacetate (R02519, EC 1.13.11.5). Catalysed by homogentisate 1,2-dioxygenase: hgo (108775973).
4. 4-Maleylacetoacetate <=> 4-Fumarylacetoacetate (R03181, EC 5.2.1.2). Catalysed by maleylacetoacetate isomerase: 108782088.
5. 4-Fumarylacetoacetate => Acetoacetate + Fumarate. Acetoacetate + Fumarate <=> 4-Fumarylacetoacetate + H2O (R01364, EC 3.7.1.2). Catalysed by fumarylacetoacetase: Faa (108783084).

Catecholamine biosynthesis, tyrosine => dopamine => noradrenaline => adrenaline (module M00042, partly present)
1. L-Tyrosine => 3,4-Dihydroxy-L-phenylalanine. Tetrahydrobiopterin + L-Tyrosine + Oxygen <=> 3,4-Dihydroxy-L-phenylalanine + Dihydrobiopterin + H2O (R01815, EC 1.14.16.2). Catalysed by tyrosine 3-monooxygenase: ple (108772108).
2. 3,4-Dihydroxy-L-phenylalanine => Dopamine. 3,4-Dihydroxy-L-phenylalanine <=> Dopamine + CO2 (R02080, EC 4.1.1.28). Catalysed by aromatic-L-amino-acid/L-tryptophan decarboxylase: Ddc (108775613).
3. Dopamine => L-Noradrenaline. Dopamine + 2 Ascorbate + Oxygen <=> L-Noradrenaline + 2 Monodehydroascorbate + H2O (R02535, EC 1.14.17.1). Catalysed by dopamine beta-monooxygenase: Tbh (108777900).
4. L-Noradrenaline => L-Adrenaline. Reaction R02533.

Further reactions
* L-Tyrosine => Tyramine. L-Tyrosine <=> Tyramine + CO2 (R00736, EC 4.1.1.28). Catalysed by aromatic-L-amino-acid/L-tryptophan decarboxylase: Ddc.
* 3,4-Dihydroxyphenylethyleneglycol <=> 3,4-Dihydroxymandelaldehyde. 3,4-Dihydroxyphenylethyleneglycol + NAD+ <=> 3,4-Dihydroxymandelaldehyde + NADH + H+ (R04880, EC 1.1.1.1). Catalysed by S-(hydroxymethyl)glutathione dehydrogenase / alcohol dehydrogenase: Fdh (108774479).

Other genes on the map
* 108773836: tyrosine decarboxylase-like [K22329; EC 4.1.1.25]
